Organism: Bradyrhizobium stylosanthis. Proteins placed by automatic annotation (unreviewed entries).

Member: pyrroloquinoline-quinone synthase (EC 1.3.3.11). Genes: pqqC (FBZ96_105312, A0A560DND4)
  6-(2-amino-2-carboxyethyl)-7,8-dioxo-1,2,3,4,7,8-hexahydroquinoline-2,4-dicarboxylate + 3 O2 = pyrroloquinoline quinone + 2 H2O2 + 2 H2O + H(+) [RHEA:10692]
Member: PqqA peptide cyclase (EC 1.21.98.4). Genes: pqqE (FBZ96_105314, A0A560DNF0)
  [PQQ precursor protein] + S-adenosyl-L-methionine = E-Y cross-linked-[PQQ precursor protein] + 5'-deoxyadenosine + L-methionine + H(+) [RHEA:56836]
Other members. Genes: pqqB (FBZ96_105311, A0A560DND7), pqqD (FBZ96_105313, A0A560DNF9)

Pathway: pyrroloquinoline quinone biosynthesis (cofactor biosynthesis) in Bradyrhizobium stylosanthis.
